AGORA2 Fusobacterium nucleatum subsp polymorphum ATCC 10953: Flavonoid, isoflavonoid, and polyphenol metabolism
Organism: Fusobacterium nucleatum subsp polymorphum ATCC 10953
13 reactions and 8 genes.

- S-Adenosyl-L-methionine + zymosterol ⇌ S-Adenosyl-L-homocysteine + Fecosterol + H+ in the cytosol. S-Adenosyl-L-methionine:zymosterol C-methyltransferase, encoded by FNP_RS08365 or AT688_RS02280 [WP_005897220.1] or thyA [WP_005895767.1].
- S-Adenosyl-L-methionine + Cycloartenol ⇌ 24-Methylenecycloartanol + S-Adenosyl-L-homocysteine + H+ in the cytosol. S-Adenosyl-L-methionine: Cycloartenol Methyltransferase, encoded by FNP_RS08365 or AT688_RS02280 [WP_005897220.1] or thyA [WP_005895767.1].
- Caffeoyl-CoA + Pelargonidin 3,5-di-beta-D-glucoside ⇌ CoA + H+ + Pelargonidin 3-glucoside 5-caffeoylglucoside in the cytosol. hydroxycinnamoyl-CoA:anthocyanidin 3,5-diglucoside 5-O-glucoside-6-O-hydroxycinnamoyltransferase, encoded by FNP_RS10145.
- Caffeoyl-CoA + Delphinidin 3,5-diglucoside ⇌ CoA + Delphinidin 3-glucoside 5-caffoyl-glucoside + H+ in the cytosol. hydroxycinnamoyl-CoA:anthocyanidin 3,5-diglucoside 5-O-glucoside-6-O-hydroxycinnamoyltransferase, encoded by FNP_RS10145.
- 4-coumaroyl-CoA(4-) + Pelargonidin 3,5-di-beta-D-glucoside ⇌ Pelargonidin 3-O-beta-D-glucoside 5-O-(6-coumaroyl-beta-D-glucoside) + CoA in the cytosol. hydroxycinnamoyl-CoA:anthocyanidin 3,5-diglucoside 5-O-glucoside-6-O-hydroxycinnamoyltransferase, encoded by FNP_RS10145.
- 4-coumaroyl-CoA(4-) + Delphinidin 3,5-diglucoside ⇌ Delphinidin 3-O-beta-D-glucoside 5-O-(6-coumaroyl-beta-D-glucoside) + CoA in the cytosol. hydroxycinnamoyl-CoA:anthocyanidin 3,5-diglucoside 5-O-glucoside-6-O-hydroxycinnamoyltransferase, encoded by FNP_RS10145.
- Caffeoyl-CoA + Cyanin ⇌ Cyanidin 3-glucoside 5-caffeoylglucoside + CoA + H+ in the cytosol. hydroxycinnamoyl-CoA:anthocyanidin 3,5-diglucoside 5-O-glucoside-6-O-hydroxycinnamoyltransferase, encoded by FNP_RS10145.
- 4-coumaroyl-CoA(4-) + Cyanin ⇌ Cyanidin 3-O-beta-D-glucoside 5-O-(6-coumaroyl-beta-D-glucoside) + CoA in the cytosol. hydroxycinnamoyl-CoA:anthocyanidin 3,5-diglucoside 5-O-glucoside-6-O-hydroxycinnamoyltransferase, encoded by FNP_RS10145.
- NAD+ + (R)-Mandelate ⇌ Benzoylformate + H+ + NADH in the cytosol. (R)-mandelate:NAD+ 2-oxidoreductase, encoded by FNP_RS03080 or WP_032836198.1.
- H2O + NAD+ + (R)-(+)-Citronellal ⇌ Citronellate + 2 H+ + NADH in the cytosol. (R)-(+)-Citronellal:NAD+ Oxidoreductase, encoded by FNP_RS03080 or WP_032836198.1.
- H2O + NAD+ + (S)-3,7-Dimethyloct-6-enal ⇌ Citronellate + 2 H+ + NADH in the cytosol. (S)-(-)-Citronellal:NAD+ Oxidoreductase, encoded by FNP_RS03080 or WP_032836198.1.
- Violaxanthin ⇌ Neoxanthin in the cytosol. violaxanthin-neoxanthin isomerase (epoxide-opening), encoded by AT688_RS06960 [WP_005898011.1] or FNP_RS03130.
- 9-cis-Neoxanthin ⇌ 9-cis-Violaxanthin in the cytosol. violaxanthin-neoxanthin isomerase (epoxide-opening), encoded by AT688_RS06960 [WP_005898011.1] or FNP_RS03130.